DUMP biosynthesis in Pedobacter suwonensis

Class: Pyrimidine metabolism. Proteins placed by automatic annotation (unreviewed entries).

Sub-pathway: dUMP from dCTP (dUTP route)
Step 2 of 2: dUTP diphosphatase (EC 3.6.1.23). Genes: dut (SAMN04488511_10718, A0A1I0T8S0)
  dUTP + H2O = dUMP + diphosphate + H(+) [RHEA:10248]
